Oxidative phosphorylation in Dongia mobilis

Class: Energy metabolism. Proteins placed by automatic annotation (unreviewed entries).

Member: cytochrome-c oxidase (EC 7.1.1.9). Genes: A8950_3703 (A0A4R6WGX3), A8950_2230 (A0A4R6WS48)
  4 Fe(II)-[cytochrome c] + O2 + 8 H(+)(in) = 4 Fe(III)-[cytochrome c] + 2 H2O + 4 H(+)(out) [RHEA:11436]
Other members. Genes: A8950_3706 (A0A4R6WIS1)
